Lipoprotein biosynthesis (signal peptide cleavage) in Leptospira weilii str. UI 13098

Class: Protein modification. Proteins placed by automatic annotation (unreviewed entries).

Other members. Genes: lspA (LEP1GSC108_4263, M6Q6J1)
